Protein glycosylation in Mycobacterium ulcerans Agy99

Class: Protein modification. Proteins placed by automatic annotation (unreviewed entries).

Other members. Genes: MUL_4663 (A0PW78)
